Pathway: Galactose metabolism - Caulifigura coniformis
KEGG pathway ccos00052
Organism: Caulifigura coniformis (Prokaryotes > Bacteria > Planctomycetota > Caulifigura)
Genes are placed on KEGG's reference pathway by orthology. The organism may not use every step.
Only part of this genome's gene assignments is listed here.
Class: Metabolism > Carbohydrate metabolism

[Galactose degradation, Leloir pathway, galactose => alpha-D-glucose-1P (module M00632, partly present)]
Step 1: D-Galactose <=> alpha-D-Galactose (R10619, EC 5.1.3.3). Catalysed by aldose 1-epimerase: mro_1 (Pan44_25260), mro_2 (Pan44_48240).
Step 2: alpha-D-Galactose => alpha-D-Galactose 1-phosphate. Reaction R01092.
Step 3: alpha-D-Galactose 1-phosphate + UDP-glucose <=> UDP-alpha-D-galactose + D-Glucose 1-phosphate. UDP-glucose + alpha-D-Galactose 1-phosphate <=> D-Glucose 1-phosphate + UDP-alpha-D-galactose (R00955, EC 2.7.7.12). Catalysed by UDPglucose--hexose-1-phosphate uridylyltransferase: galT_1 (Pan44_07760), galT_2 (Pan44_08480).
Step 4: UDP-alpha-D-galactose <=> UDP-glucose. Reaction R00291.

[Further reactions]
* D-Galactonate => 2-Dehydro-3-deoxy-D-galactonate. D-Galactonate <=> 2-Dehydro-3-deoxy-D-galactonate + H2O (R03033, EC 4.2.1.6). Catalysed by galactonate dehydratase: dgoD (Pan44_17610).
* D-Tagatose 6-phosphate <=> D-Tagatose 1,6-bisphosphate. D-Tagatose 6-phosphate + ATP <=> D-Tagatose 1,6-bisphosphate + ADP (R03236, EC 2.7.1.11, 2.7.1.144). Catalysed by tagatose 6-phosphate kinase: lacC (Pan44_01350); ATP-dependent phosphofructokinase / diphosphate-dependent phosphofructokinase: pfp_1 (Pan44_22120), pfkA1 (Pan44_30670), pfp_2 (Pan44_38010).
* alpha-D-Glucose <=> alpha-D-Glucose 6-phosphate. ATP + alpha-D-Glucose <=> ADP + alpha-D-Glucose 6-phosphate (R01786, EC 2.7.1.2). Catalysed by glucokinase: glcK_1 (Pan44_06920), glcK_2 (Pan44_21850), glcK_3 (Pan44_29900).
